Citrate cycle (TCA cycle) in Methanosalsum zhilinae DSM 4017
Subsystem of KBase model GCF_000217995.1, a genome-scale metabolic model of Methanosalsum zhilinae DSM 4017. It holds 4 reactions and 5 genes.
The model file names no subsystems; reactions are grouped by the subsystem or pathway that their identifiers have in BiGG, VMH, KEGG or MetaCyc, so a group may be only a fragment of its pathway.

1. (S)-malate:NAD+ oxidoreductase (rxn00248_c0), EC 1.1.1.299, 1.1.1.37
   NAD + L-Malate <-> NADH + Oxaloacetate + H+  (cytosol)
   Genes: mdh
   KEGG R00342

2. acetyl-CoA:oxaloacetate C-acetyltransferase (thioester-hydrolysing) (rxn00256_c0), EC 2.3.3.1, 2.3.3.16, 2.3.3.3
   H2O + Acetyl-CoA + Oxaloacetate -> CoA + H+ + Citrate  (cytosol)
   Genes: MZHIL_RS03390
   KEGG R00351

3. (S)-malate hydro-lyase (fumarate-forming) (rxn00799_c0), EC 4.2.1.2
   L-Malate <-> H2O + Fumarate  (cytosol)
   Genes: (MZHIL_RS02285 and MZHIL_RS02290) or MZHIL_RS05320
   KEGG R01082

4. Succinate:CoA ligase (ADP-forming) (rxn00285_c0), EC 6.2.1.5
   ATP + CoA + Succinate -> ADP + Phosphate + Succinyl-CoA  (cytosol)
   KEGG R00405

Genes: mdh, MZHIL_RS02285, MZHIL_RS02290, MZHIL_RS05320, MZHIL_RS03390